Organism: Scyliorhinus torazame. Proteins placed by automatic annotation (unreviewed entries).

Member: 3-hydroxyisobutyrate dehydrogenase (EC 1.1.1.31). Genes: scyTo_0001363 (A0A401PCB3)
  3-hydroxy-2-methylpropanoate + NAD(+) = 2-methyl-3-oxopropanoate + NADH + H(+) [RHEA:17681]
Member: 3-hydroxyisobutyryl-CoA hydrolase (EC 3.1.2.4). Genes: scyTo_0013499 (A0A401NY17), scyTo_0018940 (A0A401PPH8)
  3-hydroxy-2-methylpropanoyl-CoA + H2O = 3-hydroxy-2-methylpropanoate + CoA + H(+) [RHEA:20888]

Pathway: L-valine degradation (amino-acid degradation) in Scyliorhinus torazame.
